TCA cycle, glyoxylate bypass in Tomitella fengzijianii HY188

Genome GCF_007559025.1 (Actinomycetota); 2 of 2 orthologous groups present.

- AceA, Isocitrate lyase (COG2224; EC 4.1.3.1): FO059_RS14410 (WP_143909689.1, 430 aa)
  D-threo-isocitrate = glyoxylate + succinate
- AceB, Malate synthase (COG2225; EC 2.3.3.9): FO059_RS10245 (WP_143908517.1, 724 aa)
  glyoxylate + acetyl-CoA + H2O = (S)-malate + CoA + H(+)
